Glycolysis in Roseobacter denitrificans OCh 114
Subsystem of EMBL GEMs Roseobacter denitrificans OCh 114, a genome-scale metabolic model of Roseobacter denitrificans OCh 114. It holds 3 reactions and 2 genes.
The model file names no subsystems; reactions are grouped by the subsystem or pathway that their identifiers have in BiGG, VMH, KEGG or MetaCyc, so a group may be only a fragment of its pathway.

1. Dehydrogluconokinase (2DHGLCK), EC 2.7.1.13
   ATP + 2 H+ + 2-Dehydro-D-gluconate → ADP + 6-Phospho-2-dehydro-D-gluconate  (cytosol)
   Genes: WP_011569950.1

2. Phosphogluconate 2 dehydrogenase (PGLCNDH), EC 1.1.1.43
   Nicotinamide adenine dinucleotide phosphate - reduced + 6-Phospho-2-dehydro-D-gluconate ⇌ 6-Phospho-D-gluconate + 2 H+ + Nicotinamide adenine dinucleotide phosphate  (cytosol)
   Genes: WP_011570292.1

3. GADktpp, EC 1.1.99.3
   Flavin adenine dinucleotide oxidized [cytosol] + D-Gluconate [periplasm] ⇌ Flavin adenine dinucleotide reduced [cytosol] + 2-Dehydro-D-gluconate [periplasm]

Genes: WP_011569950.1, WP_011570292.1